One subsystem of Mesotoga_infera (FreilichLab/Supplementary_methanogenesis), a genome-scale metabolic model of Mesotoga infera: 4 reactions and 3 genes.
The model file names no subsystems; reactions are grouped by the subsystem or pathway that their identifiers have in BiGG, VMH, KEGG or MetaCyc, so a group may be only a fragment of its pathway.

1. L aspartate 1 carboxy lyase beta alanine forming, EC 4.1.1.11, 4.1.1.15
   H+ + L-Aspartate → CO2 + beta-Alanine  (cytosol_0)
   Genes: fig_6666666_929605_peg_2558

2. Pantoate beta alanine ligase AMP forming, EC 6.3.2.1
   Pantoate + beta-Alanine + ATP → AMP + PAN + PPi  (cytosol_0)

3. N-Acetyl-beta-alanine amidohydrolase, EC 3.5.1.21
   N-Acetyl-beta-alanine + H2O ⇌ beta-Alanine + Acetate  (cytosol_0)
   Genes: fig_6666666_929605_peg_864

4. beta alanyl CoA ammonia lyase acryloyl CoA forming, EC 4.3.1.6
   beta-Alanyl-CoA ⇌ Acrylyl-CoA + NH3  (cytosol_0)
   Genes: fig_6666666_929605_peg_2649

Genes: fig_6666666_929605_peg_2558, fig_6666666_929605_peg_2649, fig_6666666_929605_peg_864

Subsystem: beta-Alanine metabolism